Phytoene biosynthesis in Glaciibacter psychrotolerans

Class: Carotenoid biosynthesis. Proteins placed by automatic annotation (unreviewed entries).

Other members. Genes: HNR05_002515 (A0A7Z0EFK9)
